Pathway: Glutathione metabolism - Ketogulonicigenium robustum
KEGG pathway kro00480
Organism: Ketogulonicigenium robustum (Prokaryotes > Bacteria > Alphaproteobacteria > Ketogulonicigenium)
Derived from the reference map by orthology, which does not show that the pathway is active here.
Class: Metabolism > Metabolism of other amino acids

Glutathione biosynthesis, glutamate => glutathione (module M00118, complete in this genome)
1) L-Glutamate => gamma-L-Glutamyl-L-cysteine. ATP + L-Glutamate + L-Cysteine <=> ADP + Orthophosphate + gamma-L-Glutamyl-L-cysteine (R00894, EC 6.3.2.2). Catalysed by glutamate---cysteine ligase: gshA (BVG79_00393).
2) gamma-L-Glutamyl-L-cysteine => Glutathione. ATP + gamma-L-Glutamyl-L-cysteine + Glycine <=> ADP + Orthophosphate + Glutathione (R00497, EC 6.3.2.3). Catalysed by glutathione synthase: gshB (BVG79_00262).

Further reactions
- 5-Oxoproline => L-Glutamate. ATP + 5-Oxoproline + 2 H2O <=> ADP + Orthophosphate + L-Glutamate (R00251, EC 3.5.2.9). Catalysed by 5-oxoprolinase (ATP-hydrolysing) subunit A: ybgL (BVG79_p1000192).
- NADPH + Glutathione disulfide => NADP+ + Glutathione. 2 Glutathione + NADP+ <=> Glutathione disulfide + NADPH + H+ (R00115, EC 1.8.1.7). Catalysed by glutathione reductase (NADPH): gor (BVG79_00612).
- Glutathione => Cys-Gly + L-Glutamate. Glutathione + H2O <=> Cys-Gly + L-Glutamate (R00494, EC 3.4.19.13). Catalysed by gamma-glutamyltranspeptidase / glutathione hydrolase: ggt (BVG79_00291), ggt (BVG79_01524), ggt (BVG79_p1000050).
- Cys-Gly => Glycine + L-Cysteine. Cys-Gly + H2O <=> L-Cysteine + Glycine (R00899, EC 3.4.11.1, 3.4.11.2). Catalysed by leucyl aminopeptidase: pepA (BVG79_00297), pepA (BVG79_01391); aminopeptidase N: pepN (BVG79_01450).
- Glutathione + L-Amino acid => (5-L-Glutamyl)-L-amino acid + Cys-Gly. Glutathione + L-Amino acid <=> Cys-Gly + (5-L-Glutamyl)-L-amino acid (R01262, EC 2.3.2.2). Catalysed by gamma-glutamyltranspeptidase / glutathione hydrolase: ggt.
- RX + Glutathione => R-S-Glutathione. RX + Glutathione <=> Halide + R-S-Glutathione (R03522, EC 2.5.1.18). Catalysed by glutathione S-transferase: gst (BVG79_00685), gst (BVG79_01672), gst (BVG79_01824).
- R-S-Glutathione => R-S-Cysteinylglycine + L-Glutamate. R-S-Glutathione + H2O <=> R-S-Cysteinylglycine + L-Glutamate (R03916, EC 2.3.2.2). Catalysed by gamma-glutamyltranspeptidase / glutathione hydrolase: ggt.
- R-S-Cysteinylglycine => S-Substituted L-cysteine + Glycine. R-S-Cysteinylglycine + H2O <=> S-Substituted L-cysteine + Glycine (R04951, EC 3.4.11.1, 3.4.11.2). Catalysed by leucyl aminopeptidase: pepA; aminopeptidase N: pepN.
- Glutathione => Glutathione disulfide. 2 Glutathione + ROOH <=> Glutathione disulfide + H2O + ROH (R12578, EC 1.11.1.27). Catalysed by glutaredoxin/glutathione-dependent peroxiredoxin: ahpC (BVG79_00318).
- NADP+ => NADPH. Isocitrate + NADP+ <=> 2-Oxoglutarate + CO2 + NADPH + H+ (R00267, EC 1.1.1.42). Catalysed by isocitrate dehydrogenase: icd (BVG79_01041).
- NADP+ => NADPH. 6-Phospho-D-gluconate + NADP+ <=> D-Ribulose 5-phosphate + CO2 + NADPH + H+ (R01528, EC 1.1.1.44). Catalysed by 6-phosphogluconate dehydrogenase: gntZ (BVG79_00623).
- NADP+ => NADPH. beta-D-Glucose 6-phosphate + NADP+ <=> D-Glucono-1,5-lactone 6-phosphate + NADPH + H+ (R02736, EC 1.1.1.363, 1.1.1.49). Catalysed by glucose-6-phosphate 1-dehydrogenase: zwf (BVG79_01364).
- L-Ornithine => Putrescine. L-Ornithine <=> Putrescine + CO2 (R00670, EC 4.1.1.17). Catalysed by ornithine decarboxylase: speC (BVG79_01444).

Modules complete in this genome
- Glutathione biosynthesis, glutamate => glutathione (M00118)
